A KEGG organism pathway
Organism: Chlorella variabilis (Eukaryotes > Plants > Green algae > Trebouxiophyceae)
Derived from the reference map by orthology, which does not show that the pathway is active here.

Reactions
  (3S)-3-Hydroxyadipyl-CoA => 3-Oxoadipyl-CoA. (3S)-3-Hydroxyadipyl-CoA + NAD+ <=> 3-Oxoadipyl-CoA + NADH + H+ (R06941, EC 1.1.1.157). Catalysed by 3-hydroxybutyryl-CoA dehydrogenase: CHLNCDRAFT_35480.
  Phenylpyruvate <=> L-Phenylalanine. L-Phenylalanine + 2-Oxoglutarate <=> Phenylpyruvate + L-Glutamate (R00694, EC 2.6.1.1, 2.6.1.9). Catalysed by aspartate aminotransferase, chloroplastic: CHLNCDRAFT_137913; histidinol-phosphate aminotransferase: CHLNCDRAFT_49237; aspartate aminotransferase, cytoplasmic: CHLNCDRAFT_59799; bifunctional aspartate aminotransferase and glutamate/aspartate-prephenate aminotransferase: CHLNCDRAFT_48481.
  Phenylpyruvate => 2-Hydroxyphenylacetate. Phenylpyruvate + Oxygen <=> 2-Hydroxyphenylacetate + CO2 (R01372, EC 1.13.11.27). Catalysed by 4-hydroxyphenylpyruvate dioxygenase: CHLNCDRAFT_20078.
  Phenylpyruvate <=> 2-Hydroxy-3-phenylpropenoate (R01378, EC 5.3.2.1). Catalysed by phenylpyruvate tautomerase: CHLNCDRAFT_136510.
  2-Phenylacetamide => Phenylacetic acid. 2-Phenylacetamide + H2O <=> Phenylacetic acid + Ammonia (R02540, EC 3.5.1.4). Catalysed by amidase: CHLNCDRAFT_137985, CHLNCDRAFT_35982, CHLNCDRAFT_9137.
  L-Phenylalanine => Phenethylamine. L-Phenylalanine <=> Phenethylamine + CO2 (R00699, EC 4.1.1.28). Catalysed by aromatic-L-amino-acid/L-tryptophan decarboxylase: CHLNCDRAFT_141314.
  Phenethylamine <=> Phenylacetaldehyde. Phenethylamine + Oxygen + H2O <=> Phenylacetaldehyde + Ammonia + Hydrogen peroxide (R02613, EC 1.4.3.21). Catalysed by primary-amine oxidase: CHLNCDRAFT_18415, CHLNCDRAFT_58054.

Name of this pathway: Phenylalanine metabolism - Chlorella variabilis
KEGG pathway cvr00360
Class: Metabolism > Amino acid metabolism
